Organism: Ceuthmochares aereus. Proteins placed by automatic annotation (unreviewed entries).

Member. Genes: Inpp4b_0 (CEUAER_R01819, A0A7L4JL96)
  1D-myo-inositol 3,4-bisphosphate + H2O = 1D-myo-inositol 3-phosphate + phosphate [RHEA:43388]
Member. Genes: Inpp4a (CEUAER_R02238, A0A7L4JQ87)
  1D-myo-inositol 1,3,4-trisphosphate + H2O = 1D-myo-inositol 1,3-bisphosphate + phosphate [RHEA:43392]
  1D-myo-inositol 3,4-bisphosphate + H2O = 1D-myo-inositol 3-phosphate + phosphate [RHEA:43388]

Pathway: phosphatidylinositol signaling pathway (signal transduction) in Ceuthmochares aereus.
